FAD biosynthesis in Kolteria novifilia

Class: Cofactor biosynthesis. Proteins placed by automatic annotation (unreviewed entries).

Sub-pathway: FAD from FMN
Step 1 of 1: FAD synthase (EC 2.7.7.2); riboflavin kinase (EC 2.7.1.26). Genes: ribF (Pan216_01220, A0A518AX55)
  FMN + ATP + H(+) = FAD + diphosphate [RHEA:17237]
  riboflavin + ATP = FMN + ADP + H(+) [RHEA:14357]
